Organism: Zoysia japonica ssp. nagirizaki
Source: MapMan bin assignment (PLAZA 5.0)

Chalcone isomerase (3):
Zjn_sc00028.1.g03920.1.am.mk, Zjn_sc00014.1.g08560.1.sm.mkhc, Zjn_sc00013.1.g08500.1.sm.mkhc

MapMan bin: Secondary metabolism > phenolics > flavonoid biosynthesis > flavanones
Identifier: 9.2.2.3
Parent bin: Secondary metabolism > phenolics > flavonoid biosynthesis
Child terms with annotated genes: Secondary metabolism > phenolics > flavonoid biosynthesis > flavanones > chalcone isomerase (3)
